Ubiquinone biosynthesis in Chloropsis hardwickii

Class: Cofactor biosynthesis. Proteins placed by automatic annotation (unreviewed entries).

Member: 4-hydroxybenzoate polyprenyltransferase (EC 2.5.1.39). Genes: Ubiad1 (CHLHAR_R06558, A0A850UYG9)
  all-trans-decaprenyl diphosphate + 4-hydroxybenzoate = 4-hydroxy-3-(all-trans-decaprenyl)benzoate + diphosphate [RHEA:44564]
  menadiol + (2E,6E,10E)-geranylgeranyl diphosphate = menaquinol-4 + diphosphate [RHEA:74083]
Other members. Genes: Coq8a (CHLHAR_R05397, A0A850UXS4), Coq9 (CHLHAR_R05276, A0A850VFF7)
